A KEGG organism pathway
Organism: Quercus suber (cork oak) (Eukaryotes > Plants > Eudicots > Beech family)
Genes are placed on KEGG's reference pathway by orthology. The organism may not use every step.

[Reaction sequence 1]
Step 1: L-Aspartate => 4-Phospho-L-aspartate. ATP + L-Aspartate <=> ADP + 4-Phospho-L-aspartate (R00480, EC 2.7.2.4). Catalysed by aspartate kinase: 111985189, 111988764; bifunctional aspartokinase / homoserine dehydrogenase 1: 111992378.
Step 2: 4-Phospho-L-aspartate => L-Aspartate 4-semialdehyde. L-Aspartate 4-semialdehyde + Orthophosphate + NADP+ <=> 4-Phospho-L-aspartate + NADPH + H+ (R02291, EC 1.2.1.11). Catalysed by aspartate-semialdehyde dehydrogenase: 112040671, 111982897.
Step 3: L-Aspartate 4-semialdehyde => (2S,4S)-4-Hydroxy-2,3,4,5-tetrahydrodipicolinate. L-Aspartate 4-semialdehyde + Pyruvate <=> (2S,4S)-4-Hydroxy-2,3,4,5-tetrahydrodipicolinate + H2O (R10147, EC 4.3.3.7). Catalysed by 4-hydroxy-tetrahydrodipicolinate synthase: 112008853, 112027070.
Step 4: (2S,4S)-4-Hydroxy-2,3,4,5-tetrahydrodipicolinate => 2,3,4,5-Tetrahydrodipicolinate. 2,3,4,5-Tetrahydrodipicolinate + NAD+ + H2O <=> (2S,4S)-4-Hydroxy-2,3,4,5-tetrahydrodipicolinate + NADH + H+ (R04198, EC 1.17.1.8). Catalysed by 4-hydroxy-tetrahydrodipicolinate reductase: 112024070, 112032479. Alternatively: 2,3,4,5-Tetrahydrodipicolinate + NADP+ + H2O <=> (2S,4S)-4-Hydroxy-2,3,4,5-tetrahydrodipicolinate + NADPH + H+ (R04199, EC 1.17.1.8). Catalysed by 4-hydroxy-tetrahydrodipicolinate reductase: 112024070, 112032479.
Step 5: 2,3,4,5-Tetrahydrodipicolinate <=> LL-2,6-Diaminoheptanedioate. LL-2,6-Diaminoheptanedioate + 2-Oxoglutarate <=> 2,3,4,5-Tetrahydrodipicolinate + L-Glutamate + H2O (R07613, EC 2.6.1.83). Catalysed by LL-diaminopimelate aminotransferase: 111988817, 111990228, 112023739.
Step 6: LL-2,6-Diaminoheptanedioate <=> meso-2,6-Diaminoheptanedioate (R02735, EC 5.1.1.7). Catalysed by diaminopimelate epimerase: 112033009.
Step 7: meso-2,6-Diaminoheptanedioate => L-Lysine. meso-2,6-Diaminoheptanedioate <=> L-Lysine + CO2 (R00451, EC 4.1.1.20). Catalysed by diaminopimelate decarboxylase: 111986007, 112038483.

[Further reactions]
- L-Homoserine <=> L-Aspartate 4-semialdehyde. L-Homoserine + NAD+ <=> L-Aspartate 4-semialdehyde + NADH + H+ (R01773, EC 1.1.1.3). Catalysed by bifunctional aspartokinase / homoserine dehydrogenase 1: 111992378.
- L-Homoserine <=> L-Aspartate 4-semialdehyde. L-Homoserine + NADP+ <=> L-Aspartate 4-semialdehyde + NADPH + H+ (R01775, EC 1.1.1.3). Catalysed by bifunctional aspartokinase / homoserine dehydrogenase 1: 111992378.

[Compounds on the reference map, across all species]
Acetyl-CoA; 2-Oxoglutarate; L-Lysine; L-Aspartate; L-Homoserine; 2-Oxoadipate; L-Aspartate 4-semialdehyde; N6-(L-1,3-Dicarboxypropyl)-L-lysine; LL-2,6-Diaminoheptanedioate; meso-2,6-Diaminoheptanedioate; L-2-Aminoadipate; (R)-2-Hydroxybutane-1,2,4-tricarboxylate; 4-Phospho-L-aspartate; L-2-Amino-6-oxoheptanedioate; 2,3,4,5-Tetrahydrodipicolinate; (Z)-But-1-ene-1,2,4-tricarboxylate; L-2-Aminoadipate 6-semialdehyde; N6-Acetyl-LL-2,6-diaminoheptanedioate; N-Succinyl-LL-2,6-diaminoheptanedioate; N-Succinyl-2-L-amino-6-oxoheptanedioate; UDP-N-acetylmuramoyl-L-alanyl-gamma-D-glutamyl-meso-2,6-diaminopimelate; UDP-N-acetylmuramoyl-L-alanyl-D-glutamyl-6-carboxy-L-lysyl-D-alanyl-D-alanine; alpha-Aminoadipoyl-S-acyl enzyme; N-Acetyl-L-2-amino-6-oxopimelate; L-2-Aminoadipate adenylate; Homoisocitrate; L-Pyrrolysine; LysW-gamma-L-alpha-aminoadipate; LysW-gamma-L-alpha-aminoadipyl 6-phosphate; LysW-gamma-L-alpha-aminoadipate 6-semialdehyde; LysW-gamma-L-lysine; (2S,4S)-4-Hydroxy-2,3,4,5-tetrahydrodipicolinate; (2R,3R)-3-Methylornithine; (2R,3R)-3-Methylornithinyl-N6-lysine; (2R,3R)-3-Methylglutamyl-5-semialdehyde-N6-lysine

Name of this pathway: Lysine biosynthesis - Quercus suber (cork oak)
KEGG pathway qsu00300
Class: Metabolism > Amino acid metabolism

[Modules complete in this genome]
- Lysine biosynthesis, DAP aminotransferase pathway, aspartate => lysine (M00527)

[Related pathways]
- Glycolysis / Gluconeogenesis; Citrate cycle (TCA cycle); Alanine, aspartate and glutamate metabolism; Glycine, serine and threonine metabolism; Lysine degradation; Pyruvate metabolism; Tropane, piperidine and pyridine alkaloid biosynthesis
